phytyl diphosphate biosynthesis in unclassified Clostridiales Family XIII. Incertae Sedis (metagenomic species pangenome msp_1053)
Subsystem of Gut microbiome atlas model msp_1053, a genome-scale metabolic model of unclassified Clostridiales Family XIII. Incertae Sedis (metagenomic species pangenome msp_1053). It holds 3 reactions.
The model file names no subsystems; reactions are grouped by the subsystem or pathway that their identifiers have in BiGG, VMH, KEGG or MetaCyc, so a group may be only a fragment of its pathway.

- NADPH + H+ + Geranylgeranyl diphosphate => NADP + Dihydrogeranylgeranyl diphosphate in the cytosol. dihydrogeranylgeranyl-diphosphate:NADP+ oxidoreductase (EC 1.3.1.-), no gene assigned.
- NADPH + H+ + Dihydrogeranylgeranyl diphosphate <=> NADP + Tetrahydrogeranylgeranyl diphosphate in the cytosol. tetrahydrogeranylgeranyl-diphosphate:NADP+ oxidoreductase (EC 1.3.1.-), no gene assigned.
- NADPH + H+ + Tetrahydrogeranylgeranyl diphosphate <=> NADP + Phytyl diphosphate in the cytosol. phytyl-diphosphate:NADP+ oxidoreductase (EC 1.3.1.-), no gene assigned.